D-ribose degradation in Geodermatophilus tzadiensis

Class: Carbohydrate metabolism. Proteins placed by automatic annotation (unreviewed entries).

Sub-pathway: D-ribose 5-phosphate from beta-D-ribopyranose
Step 2 of 2: ribokinase (EC 2.7.1.15). Genes: rbsK (LY71_102447, A0A2T0U0L3)
  D-ribose + ATP = D-ribose 5-phosphate + ADP + H(+) [RHEA:13697]
